Pathway: ABC transporters - Halococcoides cellulosivorans
KEGG pathway harc02010
Organism: Halococcoides cellulosivorans (Prokaryotes > Archaea > Methanobacteriota > Halococcoides)
The steps and any description are KEGG's general ones. This genome's genes are matched to them by orthology.
Class: Environmental Information Processing > Membrane transport

Interactions and regulation (reference wiring, genes placed by orthology):
* Key: -> activation, -| inhibition, => induced expression, =| repressed expression, --- binding, -+- dissociation, ..> indirect effect, -/- lost interaction, ... state change.
* Orthophosphate is linked to the complex of pstB + pstA + pstC + HARCEL1_03810 [pstS]/HARCEL1_07325 [pstS] (relation type not given)
* Molybdate/Tungstate is linked to the complex of HARCEL1_06635 [wtpC] + HARCEL1_06630 [wtpB] + HARCEL1_06625 [wtpA] (relation type not given)
* Fe3+ is linked to the complex of HARCEL1_02050 [afuC] + HARCEL1_01490 [afuB] + HARCEL1_01465 [afuA] (relation type not given)
* Maltose/Maltodextrin is linked to HARCEL1_08140 [msmX] (relation type not given)
* Galactose oligosaccharide/Cyclomaltodextrin/Maltodextrin is linked to HARCEL1_08140 [msmX] (relation type not given)
* Melibiose/Raffinose/Isomaltotriose is linked to HARCEL1_08140 [msmX] (relation type not given)
* Mannitol/D-Sorbitol is linked to HARCEL1_08140 [msmX] (relation type not given)
* Urea is linked to the complex of HARCEL1_05700 [urtE] + HARCEL1_05705 [urtD] + HARCEL1_05710 [urtC] + urtB + HARCEL1_05720 [urtA] (relation type not given)
* Sucrose/Maltose/alpha,alpha-Trehalose is linked to HARCEL1_08140 [msmX] (relation type not given)
* Cellobiose is linked to HARCEL1_08140 [msmX] (relation type not given)
* alpha-1,5-L-Arabinobiose/alpha-1,5-L-Arabinotriose/alpha-1,5-L-Arabinotetraose is linked to HARCEL1_08140 [msmX] (relation type not given)
* Chitobiose is linked to HARCEL1_08140 [msmX] (relation type not given)
* D-Glucose/D-Mannose is linked to the complex of HARCEL1_08140 [msmX] + HARCEL1_08145 [gtsC] + HARCEL1_08150 [gtsB] + HARCEL1_03620 [gtsA]/HARCEL1_06525 [gtsA]/HARCEL1_08155 [gtsA] (relation type not given)
* Cobalt ion is linked to the complex of cbiQ + HARCEL1_00375 [cbiM] + HARCEL1_00390 [cbiO] (relation type not given)
* Nickel is linked to the complex of cbiQ + HARCEL1_00375 [cbiM] + HARCEL1_00390 [cbiO] (relation type not given)

Genes:
* HARCEL1_06625: sulfate ABC transporter substrate-binding protein [K15495]
* HARCEL1_06630: sulfate ABC transporter permease [K15496]
* HARCEL1_06635: ABC transporter ATP-binding protein [K15497; EC 7.3.2.5, 7.3.2.6]
* HARCEL1_01465: iron ABC transporter substrate-binding protein [K02012]
* HARCEL1_01490: iron ABC transporter permease [K02011]
* HARCEL1_02050: ABC transporter ATP-binding protein [K02010; EC 7.2.2.7]
* HARCEL1_08140: sugar ABC transporter ATP-binding protein [K10112; EC 7.5.2.-]
* HARCEL1_03620: ABC transporter substrate-binding protein [K17315]
* HARCEL1_06525: ABC transporter substrate-binding protein [K17315]
* HARCEL1_08155: carbohydrate ABC transporter substrate-binding protein [K17315]
* HARCEL1_08150: sugar ABC transporter permease [K17316]
* HARCEL1_08145: carbohydrate ABC transporter permease [K17317]
* HARCEL1_03810: phosphate ABC transporter substrate-binding protein [K02040]
* HARCEL1_07325: phosphate-binding protein [K02040]
* pstC (HARCEL1_03805): phosphate ABC transporter permease subunit PstC [K02037]
* pstC (HARCEL1_07330): phosphate ABC transporter permease subunit PstC [K02037]
* pstA (HARCEL1_03800): phosphate ABC transporter permease PtsA [K02038]
* pstA (HARCEL1_07335): phosphate ABC transporter permease PtsA [K02038]
* pstB (HARCEL1_03795): phosphate ABC transporter ATP-binding protein [K02036; EC 7.3.2.1]
* pstB (HARCEL1_07340): phosphate ABC transporter ATP-binding protein [K02036; EC 7.3.2.1]
* HARCEL1_05720: urea ABC transporter substrate-binding protein [K11959]
* urtB (HARCEL1_05715): urea ABC transporter, permease protein UrtB [K11960]
* HARCEL1_05710: urea ABC transporter permease [K11961]
* HARCEL1_05705: ABC transporter ATP-binding protein [K11962]
* HARCEL1_05700: ABC transporter ATP-binding protein [K11963]
* HARCEL1_00375: cobalt ABC transporter permease [K02007]
* cbiQ (HARCEL1_00385): cobalt ECF transporter T component CbiQ [K02008]
* HARCEL1_00390: cobalt ABC transporter [K02006]
